A KEGG organism pathway
Organism: Streptomyces violaceus (Prokaryotes > Bacteria > Actinomycetota > Streptomyces)
Genes are placed on KEGG's reference pathway by orthology. The organism may not use every step.

## Reactions
  (3S,6R)-6-Isopropenyl-3-methyl-2-oxo-oxepanone => (5R)-6-Hydroxy-5-isopropenyl-2-methylhexanoate. (3S,6R)-6-Isopropenyl-3-methyl-2-oxo-oxepanone + H2O <=> (5R)-6-Hydroxy-5-isopropenyl-2-methylhexanoate (R06391, EC 3.1.1.83). Catalysed by epsilon-lactone hydrolase: RI060_17530.
  (4R,7R)-4-Isopropenyl-7-methyl-2-oxo-oxepanone => (3R)-6-Hydroxy-3-isopropenyl-heptanoate. (4R,7R)-4-Isopropenyl-7-methyl-2-oxo-oxepanone + H2O <=> (3R)-6-Hydroxy-3-isopropenyl-heptanoate (R06390, EC 3.1.1.83). Catalysed by epsilon-lactone hydrolase: RI060_17530.
  Perillyl aldehyde => Perillic acid. Perillyl aldehyde + H2O + NAD+ <=> Perillic acid + NADH + H+ (R06366, EC 1.2.1.3). Catalysed by aldehyde dehydrogenase (NAD+): RI060_15115, RI060_18435, RI060_30060, RI060_33875, RI060_39640, RI060_03500.
  (3S,6S)-6-Isopropenyl-3-methyl-2-oxo-oxepanone => (5S)-6-Hydroxy-5-isopropenyl-2-methylhexanoate. (3S,6S)-6-Isopropenyl-3-methyl-2-oxo-oxepanone + H2O <=> (5S)-6-Hydroxy-5-isopropenyl-2-methylhexanoate (R06393, EC 3.1.1.83). Catalysed by epsilon-lactone hydrolase: RI060_17530.
  (4S,7R)-4-Isopropenyl-7-methyl-2-oxo-oxepanone => (3S)-6-Hydroxy-3-isopropenyl-heptanoate. (4S,7R)-4-Isopropenyl-7-methyl-2-oxo-oxepanone + H2O <=> (3S)-6-Hydroxy-3-isopropenyl-heptanoate (R06392, EC 3.1.1.83). Catalysed by epsilon-lactone hydrolase: RI060_17530.

The pathway described above: Limonene and pinene degradation - Streptomyces violaceus
KEGG pathway sjn00903
Class: Metabolism > Metabolism of terpenoids and polyketides
